# Pyrimidine metabolism - Sulfurospirillum barnesii
KEGG pathway sba00240
Organism: Sulfurospirillum barnesii (Prokaryotes > Bacteria > Campylobacterota > Sulfurospirillum)
Projected from a reference pathway through KEGG orthologs, so not all of it need apply to this organism.
Class: Metabolism > Nucleotide metabolism

Pyrimidine ribonucleotide biosynthesis, UMP => UDP/UTP,CDP/CTP (module M00052, complete in this genome)
1) UMP <=> UDP. ATP + UMP <=> ADP + UDP (R00158, EC 2.7.4.22). Catalysed by uridylate kinase: Sulba_0700.
2) UDP <=> UTP. ATP + UDP <=> ADP + UTP (R00156, EC 2.7.4.6). Catalysed by nucleoside-diphosphate kinase: Sulba_0243.
3) UTP => CTP. ATP + UTP + Ammonia <=> ADP + Orthophosphate + CTP (R00571, EC 6.3.4.2). Catalysed by CTP synthase: Sulba_0063. Alternatively: ATP + UTP + L-Glutamine + H2O <=> ADP + Orthophosphate + CTP + L-Glutamate (R00573, EC 6.3.4.2). Catalysed by CTP synthase: Sulba_0063.
4) CTP <=> CDP. ATP + CDP <=> ADP + CTP (R00570, EC 2.7.4.6). Catalysed by nucleoside-diphosphate kinase: Sulba_0243.

Deoxyribonucleotide biosynthesis, ADP/GDP/CDP/UDP => dATP/dGTP/dCTP/dUTP (module M00053, complete in this genome)
1) ADP => dADP. dADP + Thioredoxin disulfide + H2O <=> Thioredoxin + ADP (R02017, EC 1.17.4.1). Catalysed by ribonucleoside-diphosphate reductase alpha chain: Sulba_0072; ribonucleoside-diphosphate reductase beta chain: Sulba_0067.
2) dADP => dATP. ATP + dADP <=> ADP + dATP (R01137, EC 2.7.4.6). Catalysed by nucleoside-diphosphate kinase: Sulba_0243.
3) New starting compound: GDP => dGDP. dGDP + Thioredoxin disulfide + H2O <=> GDP + Thioredoxin (R02019, EC 1.17.4.1). Catalysed by ribonucleoside-diphosphate reductase alpha chain: Sulba_0072; ribonucleoside-diphosphate reductase beta chain: Sulba_0067.
4) dGDP => dGTP. ATP + dGDP <=> ADP + dGTP (R01857, EC 2.7.4.6). Catalysed by nucleoside-diphosphate kinase: Sulba_0243.
5) New starting compound: CDP => dCDP. dCDP + Thioredoxin disulfide + H2O <=> Thioredoxin + CDP (R02024, EC 1.17.4.1). Catalysed by ribonucleoside-diphosphate reductase alpha chain: Sulba_0072; ribonucleoside-diphosphate reductase beta chain: Sulba_0067.
6) dCDP <=> dCTP. ATP + dCDP <=> ADP + dCTP (R02326, EC 2.7.4.6). Catalysed by nucleoside-diphosphate kinase: Sulba_0243.
7) New starting compound: UDP => dUDP. dUDP + Thioredoxin disulfide + H2O <=> Thioredoxin + UDP (R02018, EC 1.17.4.1). Catalysed by ribonucleoside-diphosphate reductase alpha chain: Sulba_0072; ribonucleoside-diphosphate reductase beta chain: Sulba_0067.
8) dUDP <=> dUTP. ATP + dUDP <=> ADP + dUTP (R02331, EC 2.7.4.6). Catalysed by nucleoside-diphosphate kinase: Sulba_0243.

Pyrimidine deoxyribonucleotide biosynthesis, UDP => dTTP (module M00938, partly present)
1) UDP => dUDP. Reaction R02018 (Sulba_0072, Sulba_0067), as in step 7 of module M00053.
2) dUDP <=> dUTP. Reaction R02331 (Sulba_0243), as in step 8 of module M00053.
3) dUTP => dUMP. Reaction R02100. No gene is listed for this step.
4) dUMP => dTMP. 5,10-Methylenetetrahydrofolate + dUMP + NADPH + H+ <=> Tetrahydrofolate + dTMP + NADP+ (R06613, EC 2.1.1.148). Catalysed by thymidylate synthase (FAD): Sulba_2564.
5) dTMP => dTDP. ATP + dTMP <=> ADP + dTDP (R02094, EC 2.7.4.9). Catalysed by dTMP kinase: Sulba_1317.
6) dTDP <=> dTTP. ATP + dTDP <=> ADP + dTTP (R02093, EC 2.7.4.6). Catalysed by nucleoside-diphosphate kinase: Sulba_0243.

Further reactions
  L-Glutamine => Carbamoyl phosphate. 2 ATP + L-Glutamine + HCO3- + H2O <=> 2 ADP + Orthophosphate + L-Glutamate + Carbamoyl phosphate (R00575, EC 6.3.5.5). Catalysed by carbamoyl-phosphate synthase large subunit: Sulba_0206; carbamoyl-phosphate synthase small subunit: Sulba_2037.
  Carbamoyl phosphate => N-Carbamoyl-L-aspartate. Carbamoyl phosphate + L-Aspartate <=> Orthophosphate + N-Carbamoyl-L-aspartate (R01397, EC 2.1.3.2). Catalysed by aspartate carbamoyltransferase catalytic subunit: Sulba_0352.
  N-Carbamoyl-L-aspartate <=> (S)-Dihydroorotate. (S)-Dihydroorotate + H2O <=> N-Carbamoyl-L-aspartate (R01993, EC 3.5.2.3). Catalysed by dihydroorotase: Sulba_0351.
  Orotate + 5-Phospho-alpha-D-ribose 1-diphosphate <=> Orotidine 5'-phosphate. Orotidine 5'-phosphate + Diphosphate <=> Orotate + 5-Phospho-alpha-D-ribose 1-diphosphate (R01870, EC 2.4.2.10). Catalysed by orotate phosphoribosyltransferase: Sulba_2555.
  Orotidine 5'-phosphate => UMP. Orotidine 5'-phosphate <=> UMP + CO2 (R00965, EC 4.1.1.23). Catalysed by orotidine-5'-phosphate decarboxylase: Sulba_1831.
  3-Oxopropanoate => 3-Hydroxypropanoate. 3-Hydroxypropanoate + NADP+ <=> 3-Oxopropanoate + NADPH + H+ (R09289, EC 1.1.1.-). Catalysed by 3-hydroxy acid dehydrogenase / malonic semialdehyde reductase: Sulba_0364.
  Uracil => UMP. UMP + Diphosphate <=> Uracil + 5-Phospho-alpha-D-ribose 1-diphosphate (R00966, EC 2.4.2.9). Catalysed by uracil phosphoribosyltransferase: Sulba_2429.
  UMP => Uridine. UMP + H2O <=> Uridine + Orthophosphate (R00963, EC 3.1.3.5). Catalysed by 5'/3'-nucleotidase: Sulba_0217.
  Uridine <=> Uracil. Uridine + Orthophosphate <=> Uracil + alpha-D-Ribose 1-phosphate (R01876, EC 2.4.2.2). Catalysed by purine/pyrimidine-nucleoside phosphorylase: Sulba_1555.
  dUMP => dUDP. ATP + dUMP <=> ADP + dUDP (R02098, EC 2.7.4.9). Catalysed by dTMP kinase: Sulba_1317.
  dUMP => Deoxyuridine. dUMP + H2O <=> Deoxyuridine + Orthophosphate (R02102, EC 3.1.3.5). Catalysed by 5'/3'-nucleotidase: Sulba_0217.
  dTMP => Thymidine. dTMP + H2O <=> Thymidine + Orthophosphate (R01569, EC 3.1.3.5). Catalysed by 5'/3'-nucleotidase: Sulba_0217.
  Thymidine <=> Thymine + 2-Deoxy-D-ribose 1-phosphate. Thymidine + Orthophosphate <=> Thymine + 2-Deoxy-D-ribose 1-phosphate (R01570, EC 2.4.2.2). Catalysed by purine/pyrimidine-nucleoside phosphorylase: Sulba_1555.
  dTTP => dTMP. dTTP + H2O <=> dTMP + Diphosphate (R11323, EC 3.6.1.-). Catalysed by nucleoside triphosphate pyrophosphatase: Sulba_1732.
  UTP => UMP. UTP + H2O <=> UMP + Diphosphate (R00662, EC 3.6.1.-). Catalysed by nucleoside triphosphate pyrophosphatase: Sulba_1732; UTP pyrophosphatase: Sulba_1025.
  UTP => dUTP. UTP + Formate <=> dUTP + CO2 + H2O (R11635, EC 1.1.98.6). Catalysed by ribonucleoside-triphosphate reductase (formate): Sulba_0070.
  CTP => CMP. CTP + H2O <=> CMP + Diphosphate (R00515, EC 3.6.1.-). Catalysed by nucleoside triphosphate pyrophosphatase: Sulba_1732.
  Cytosine => Uracil. Cytosine + H2O <=> Uracil + Ammonia (R00974, EC 3.5.4.1). Catalysed by cytosine/creatinine deaminase: Sulba_0786.
  Cytosine <=> Cytidine. Cytidine + Orthophosphate <=> Cytosine + alpha-D-Ribose 1-phosphate (R02296, EC 2.4.2.2). Catalysed by purine/pyrimidine-nucleoside phosphorylase: Sulba_1555.
  CMP => Cytidine. CMP + H2O <=> Cytidine + Orthophosphate (R00511, EC 3.1.3.5). Catalysed by 5'/3'-nucleotidase: Sulba_0217.
  dCMP => Deoxycytidine. dCMP + H2O <=> Deoxycytidine + Orthophosphate (R01664, EC 3.1.3.5). Catalysed by 5'/3'-nucleotidase: Sulba_0217.
  2'-Deoxy-5-hydroxymethylcytidine-5'-diphosphate => 2'-Deoxy-5-hydroxymethylcytidine-5'-triphosphate. 2'-Deoxy-5-hydroxymethylcytidine-5'-diphosphate + ATP <=> 2'-Deoxy-5-hydroxymethylcytidine-5'-triphosphate + ADP (R00139, EC 2.7.4.6). Catalysed by nucleoside-diphosphate kinase: Sulba_0243.
  dCTP => dUTP. dCTP + H2O <=> dUTP + Ammonia (R02325, EC 3.5.4.13). Catalysed by dCTP deaminase: Sulba_2435.
  CTP => dCTP. CTP + Formate <=> dCTP + CO2 + H2O (R11636, EC 1.1.98.6). Catalysed by ribonucleoside-triphosphate reductase (formate): Sulba_0070.
  5-Methylcytosine => Thymine. 5-Methylcytosine + H2O <=> Thymine + Ammonia (R01411, EC 3.5.4.1). Catalysed by cytosine/creatinine deaminase: Sulba_0786.
  2',3'-Cyclic UMP => 3'-UMP. 2',3'-Cyclic UMP + H2O <=> 3'-UMP (R03538, EC 3.1.4.16). Catalysed by 2',3'-cyclic-nucleotide 2'-phosphodiesterase: Sulba_1679.
  3'-UMP => Uridine. 3'-UMP + H2O <=> Uridine + Orthophosphate (R01877, EC 3.1.3.6). Catalysed by 5'/3'-nucleotidase: Sulba_0217.
  2',3'-Cyclic CMP => 3'-CMP. 2',3'-Cyclic CMP + H2O <=> 3'-CMP (R03929, EC 3.1.4.16). Catalysed by 2',3'-cyclic-nucleotide 2'-phosphodiesterase: Sulba_1679.
  3'-CMP => Cytidine. 3'-CMP + H2O <=> Cytidine + Orthophosphate (R02370, EC 3.1.3.6). Catalysed by 5'/3'-nucleotidase: Sulba_0217.

Other genes on the map
  Sulba_1208: dihydroorotate oxidase

Modules complete in this genome
  Pyrimidine ribonucleotide biosynthesis, UMP => UDP/UTP,CDP/CTP (M00052)
  Deoxyribonucleotide biosynthesis, ADP/GDP/CDP/UDP => dATP/dGTP/dCTP/dUTP (M00053)
